Path2Models BMID000000142508: Betalain biosynthesis
Organism: Candida orthopsilosis (strain 90-125)
1 reaction and 1 gene.
The model assigns no subsystems; reactions are grouped by the KEGG pathway of their KEGG reaction, so a group may be only a fragment of its pathway. Arrows are two-way because the pipeline did not curate directions.

1. S-Adenosyl-L-methionine:catechol O-methyltransferase, EC 2.1.1.6
   H(+) + S-adenosyl-L-homocysteine + 3-methoxytyramine <-> S-adenosyl-L-methionine + dopamine  (intracellular)
   Genes: CORT_0G03710